Organism: Thalassospira profundimaris. Proteins placed by automatic annotation (unreviewed entries).

Member: ribonucleoside-diphosphate reductase (EC 1.17.4.1). Genes: TH25_03935 (A0A367XJ33), TH25_03940 (A0A367XJ74)
  a 2'-deoxyribonucleoside 5'-diphosphate + [thioredoxin]-disulfide + H2O = a ribonucleoside 5'-diphosphate + [thioredoxin]-dithiol [RHEA:23252]

Pathway: DNA replication (genetic information processing) in Thalassospira profundimaris.
